DUMP biosynthesis in Aliiroseovarius halocynthiae

Class: Pyrimidine metabolism. Proteins placed by automatic annotation (unreviewed entries).

Sub-pathway: dUMP from dCTP (dUTP route)
Step 2 of 2: dUTP diphosphatase (EC 3.6.1.23). Genes: dut (FIL88_10130, A0A545SRI4)
  dUTP + H2O = dUMP + diphosphate + H(+) [RHEA:10248]
